# Protein modification > lipidation > Cys-linked prenylation

Organism: Aegilops tauschii
Source: MapMan bin assignment (PLAZA 5.0)

Protein modification > lipidation > Cys-linked prenylation > type-I protein prenyltransferase heterodimer (2):
- AET5Gv20693200
- AET3Gv20165600

Protein modification > lipidation > Cys-linked prenylation > farnesyl-L-cysteine lyase (FLCY) (1):
AET2Gv21273800

Identifier: 18.3.2
Parent bin: Protein modification > lipidation
Child terms with annotated genes: Protein modification > lipidation > Cys-linked prenylation > type-I protein prenyltransferase heterodimer (2); Protein modification > lipidation > Cys-linked prenylation > farnesyl-L-cysteine lyase (FLCY) (1)
